# External stimuli response > temperature > cold response > ICE-CBF cold acclimation transcriptional cascade > transcription factor (ICE1/2)

Organism: Chenopodium quinoa
Source: MapMan bin assignment (PLAZA 5.0)

Genes assigned to this bin (4):
- AUR62009524
- AUR62026299
- AUR62034764
- AUR62041687

Identifier: 26.4.3.4.1
Parent bin: External stimuli response > temperature > cold response > ICE-CBF cold acclimation transcriptional cascade
